# Phytohormone action > ethylene > perception and signal transduction > receptor regulatory factor (RTE/RTH)

Organism: Brassica oleracea
Source: MapMan bin assignment (PLAZA 5.0)

Genes assigned to this bin (2):
- BolC1t02887H
- BolC8t51406H

Identifier: 11.5.2.2
Parent bin: Phytohormone action > ethylene > perception and signal transduction
